Pathway: Spliceosome - Capsicum annuum (peppers)
KEGG pathway cann03040
Organism: Capsicum annuum (peppers) (Eukaryotes > Plants > Eudicots > Nightshade family)
Derived from the reference map by orthology, which does not show that the pathway is active here.
Class: Genetic Information Processing > Transcription

After transcription, eukaryotic mRNA precursors contain protein-coding exons and noncoding introns. In the following splicing, introns are excised and exons are joined by a macromolecular complex, the spliceosome. The standard spliceosome is made up of five small nuclear ribonucleoproteins (snRNPs), U1, U2, U4, U5, and U6 snRNPs, and several spliceosome-associated proteins (SAPs). Spliceosomes are not a simple stable complex, but a dynamic family of particles that assemble on the mRNA precursor and help fold it into a conformation that allows transesterification to proceed. Various spliceosome forms (e.g. A-, B- and C-complexes) have been identified.

## Genes
* 124888186: U1 spliceosomal RNA [K14276]
* 124893893: U1 spliceosomal RNA [K14276]
* 124890173: U1 spliceosomal RNA [K14276]
* 124896498: U1 spliceosomal RNA [K14276]
* 124888239: U1 spliceosomal RNA [K14276]
* 124888228: U1 spliceosomal RNA [K14276]
* 124891578: U1 spliceosomal RNA [K14276]
* 124892088: U1 spliceosomal RNA [K14276]
* 124888402: U2 spliceosomal RNA [K14277]
* 124888405: U2 spliceosomal RNA [K14277]
* 124896500: U2 spliceosomal RNA [K14277]
* 124896501: U2 spliceosomal RNA [K14277]
* 124892312: U2 spliceosomal RNA [K14277]
* 124888408: U2 spliceosomal RNA [K14277]
* 124891062: U2 spliceosomal RNA [K14277]
* 124888407: U2 spliceosomal RNA [K14277]
* 124892410: U2 spliceosomal RNA [K14277]
* 124890812: U2 spliceosomal RNA [K14277]
* 124896335: U4 spliceosomal RNA [K14278]
* 124892493: U4 spliceosomal RNA [K14278]
* 124897467: U4 spliceosomal RNA [K14278]
* 124890004: U5 spliceosomal RNA [K14279]
* 124899950: U5 spliceosomal RNA [K14279]
* 124886927: U5 spliceosomal RNA [K14279]
* 124890005: U5 spliceosomal RNA [K14279]
* 124888196: U6 spliceosomal RNA [K14280]
* 124897503: U6 spliceosomal RNA [K14280]
* 124886146: U6 spliceosomal RNA [K14280]
* 124895617: U6 spliceosomal RNA [K14280]
* 124894559: U6 spliceosomal RNA [K14280]
* 124893349: U6 spliceosomal RNA [K14280]
* 107850255: DEAD-box ATP-dependent RNA helicase 42 [K12811; EC 5.6.2.7]
* 107850256: DEAD-box ATP-dependent RNA helicase 42-like [K12811; EC 5.6.2.7]
* 107872847: DEAD-box ATP-dependent RNA helicase 15 [K12812; EC 5.6.2.7]
* 107838872: DEAD-box ATP-dependent RNA helicase 15 isoform X1 [K12812; EC 5.6.2.7]
* 107873253: DEAD-box ATP-dependent RNA helicase 15 isoform X1 [K12812; EC 5.6.2.7]
* 107862291: pre-mRNA-splicing factor ATP-dependent RNA helicase DEAH1 isoform X1 [K12813; EC 5.6.2.6]
* 107851854: pre-mRNA-splicing factor ATP-dependent RNA helicase DEAH1-like [K12813; EC 5.6.2.6]
* 107844059: pre-mRNA-splicing factor ATP-dependent RNA helicase DEAH7 [K12815; EC 5.6.2.6]
* 107859444: pre-mRNA-processing factor 17 [K12816]
* 107842711: pre-mRNA-splicing factor 18 [K12817]
* 107852187: probable pre-mRNA-splicing factor ATP-dependent RNA helicase DEAH5 [K12818; EC 5.6.2.6]
* 107870154: ATP-dependent RNA helicase DEAH11, chloroplastic [K12818; EC 5.6.2.6]
* 107840517: LOW QUALITY PROTEIN: probable pre-mRNA-splicing factor ATP-dependent RNA helicase DEAH5 [K12818; EC 5.6.2.6]
* 107843117: pre-mRNA-splicing factor ATP-dependent RNA helicase DEAH10 isoform X1 [K12818; EC 5.6.2.6]
* 107847326: probable pre-mRNA-splicing factor ATP-dependent RNA helicase DEAH4 isoform X4 [K12818; EC 5.6.2.6]
* 107851280: ATP-dependent RNA helicase DEAH11, chloroplastic [K12818; EC 5.6.2.6]
* 107875299: pre-mRNA-splicing factor SLU7 [K12819]
* 107840343: probable pre-mRNA-splicing factor ATP-dependent RNA helicase DEAH2 isoform X1 [K12820; EC 5.6.2.6]
* 107839180: small nuclear ribonucleoprotein-associated protein B' [K11086]
* 107875255: small nuclear ribonucleoprotein SmD1a [K11087]
* 107875256: small nuclear ribonucleoprotein SmD1b [K11087]
* 107844982: small nuclear ribonucleoprotein SmD1a-like [K11087]
* 107864033: small nuclear ribonucleoprotein Sm D2 isoform X1 [K11096]
* 107868177: small nuclear ribonucleoprotein SmD3a isoform X1 [K11088]
* 107869079: small nuclear ribonucleoprotein SmD3b-like [K11088]
* 107858560: small nuclear ribonucleoprotein SmD3b [K11088]
* 107859892: small nuclear ribonucleoprotein SmD3b isoform X1 [K11088]
* 107862798: small nuclear ribonucleoprotein E [K11097]
* 107875841: small nuclear ribonucleoprotein E [K11097]
* 107854579: probable small nuclear ribonucleoprotein F [K11098]
* 107871372: probable small nuclear ribonucleoprotein G [K11099]
* 107869718: LOW QUALITY PROTEIN: probable small nuclear ribonucleoprotein G [K11099]
* 107851021: probable small nuclear ribonucleoprotein G isoform X2 [K11099]
* 107859949: U1 small nuclear ribonucleoprotein 70 kDa isoform X2 [K11093]
* 107864040: U1 small nuclear ribonucleoprotein A [K11091]
* 107842520: U1 small nuclear ribonucleoprotein C isoform X1 [K11095]
* 107873704: U1 small nuclear ribonucleoprotein C [K11095]
* 107854369: pre-mRNA-processing protein 40A isoform X1 [K12821]
* 107863573: LOW QUALITY PROTEIN: pre-mRNA-processing protein 40A [K12821]
* 107850262: pre-mRNA-processing protein 40A [K12821]
* 107847383: RNA-binding protein 25 isoform X1 [K12822]
* 107860657: ATP-dependent RNA helicase-like protein DB10 [K12823; EC 5.6.2.7]
* 107868073: ATP-dependent RNA helicase-like protein DB10 isoform X1 [K12823; EC 5.6.2.7]
* 107862579: DEAD-box ATP-dependent RNA helicase 20 [K12823; EC 5.6.2.7]
* 107878503: DEAD-box ATP-dependent RNA helicase 46 [K12823; EC 5.6.2.7]
* 107850396: DEAD-box ATP-dependent RNA helicase 20 [K12823; EC 5.6.2.7]
* 107842728: DEAD-box ATP-dependent RNA helicase 52A [K12823; EC 5.6.2.7]
* 124891140: ATP-dependent RNA helicase DBP2-like [K12823; EC 5.6.2.7]
* 107870421: pre-mRNA-processing protein 40C isoform X1 [K12824]
* 107875449: transcription initiation factor TFIID subunit 15b [K13098]
* 107873586: transcription initiation factor TFIID subunit 15b [K13098]
* 107862085: U2 small nuclear ribonucleoprotein A' [K11092]
* 107875440: U2 small nuclear ribonucleoprotein B'' [K11094]
* 107870876: probable splicing factor 3A subunit 1 [K12825]
* 107859716: probable splicing factor 3A subunit 1 [K12825]
* 107843146: splicing factor 3A subunit 2 [K12826]
* 107863133: splicing factor SF3a60 homolog [K12827]
* 107843751: splicing factor 3B subunit 1 [K12828]
* 107859405: splicing factor 3B subunit 2 [K12829]
* 107854861: pre-mRNA-splicing factor prp12 isoform X1 [K12830]
* 107870259: spliceosome-associated protein 130 A [K12830]
* 107852644: splicing factor 3B subunit 4 [K12831]
* 107840292: RNA-binding protein 7 isoform X1 [K12831]
* 107854277: uncharacterized protein At4g14342 [K12832]
* 107870385: uncharacterized protein At4g14342 [K12832]
* 107870394: uncharacterized protein At4g14342 isoform X3 [K12832]
* 107838706: splicing factor 3B subunit 6-like protein [K12833]
* 107840813: PHD finger-like domain-containing protein 5A [K12834]
* 107840674: DEAD-box ATP-dependent RNA helicase 24 isoform X1 [K12835; EC 5.6.2.7]
* 107852116: splicing factor U2af small subunit B [K12836]
* 107843631: splicing factor U2af small subunit B [K12836]
* 107847671: splicing factor U2af small subunit B [K12836]
* 107864215: uncharacterized protein LOC107864215 [K12837]
* 107859937: splicing factor U2af large subunit A isoform X3 [K12837]
* 107840952: splicing factor U2af large subunit A isoform X1 [K12837]
* 107858504: splicing factor U2af large subunit B isoform X1 [K12837]
* 107839826: survival of motor neuron-related-splicing factor 30 [K12839]
* 107859021: DNA-damage-repair/toleration protein DRT111, chloroplastic [K12840]
* 107847120: protein RRC1 isoform X1 [K12842]
* 107863914: sm-like protein LSM2 [K12621]
* 107851126: sm-like protein LSM3A isoform X1 [K12622]
* 107839620: probable U6 snRNA-associated Sm-like protein LSm4 [K12623]
* 107864264: sm-like protein LSM5 [K12624]
* 107844011: sm-like protein LSM36B [K12625]
* 107843221: sm-like protein LSM7 [K12626]
* 107875708: sm-like protein LSM8 [K12627]
* 107847846: protein RDM16 isoform X1 [K12843]
* 107870012: U4/U6 small nuclear ribonucleoprotein PRP4-like protein [K12662]
* 107839352: peptidyl-prolyl cis-trans isomerase CYP22 [K09567; EC 5.2.1.8]
* 107867704: LOW QUALITY PROTEIN: U4/U6 small nuclear ribonucleoprotein Prp31 homolog [K12844]
* 107871108: U4/U6 small nuclear ribonucleoprotein Prp31 homolog [K12844]
* 124885458: U4/U6 small nuclear ribonucleoprotein Prp31 homolog [K12844]
* 107854203: NHP2-like protein 1 [K12845]
* 107845965: NHP2-like protein 1 [K12845]
* 107845971: NHP2-like protein 1 [K12845]
* 107850692: U4/U6.U5 small nuclear ribonucleoprotein 27 kDa protein [K12846]
* 107858895: U4/U6.U5 tri-snRNP-associated protein 2 [K12847]
* 107850526: SART-1 family protein DOT2 [K11984]
* 107839679: zinc finger matrin-type protein 2 [K12848]
* 107839656: pre-mRNA-splicing factor 38 [K12849]
* 107870132: pre-mRNA splicing factor SR-like 1 isoform X1 [K12850]
* 107877688: 110 kDa U5 small nuclear ribonucleoprotein component CLO [K12852]
* 107875462: LOW QUALITY PROTEIN: DExH-box ATP-dependent RNA helicase DExH12 [K12854; EC 5.6.2.6]
* 107855025: protein STABILIZED1 [K12855]
* 107877808: pre-mRNA-processing-splicing factor 8A [K12856]
* 107843970: U5 small nuclear ribonucleoprotein 40 kDa protein [K12857]
* 107859647: DEAD-box ATP-dependent RNA helicase 21 [K12858; EC 5.6.2.7]
* 107863039: thioredoxin-like protein YLS8 [K12859]
* 107858458: thioredoxin-like protein YLS8 [K12859]
* 107864235: pre-mRNA-processing factor 19 [K10599; EC 2.3.2.27]
* 107870288: cell division cycle 5-like protein [K12860]
* 107861909: pre-mRNA-splicing factor SPF27 homolog [K12861]
* 107839163: protein pleiotropic regulatory locus 1 [K12862]
* 107845610: protein CWC15 homolog [K12863]
* 107859657: beta-catenin-like protein 1 [K12864]
* 107854185: heat shock cognate 70 kDa protein 2 [K03283]
* 107848686: stromal 70 kDa heat shock-related protein, chloroplastic [K03283]
* 107870215: heat shock cognate 70 kDa protein 2 [K03283]
* 107875543: heat shock cognate 70 kDa protein 1 [K03283]
* 107877565: heat shock 70 kDa protein [K03283]
* 107842953: heat shock cognate 70 kDa protein 2 [K03283]
* 107843340: heat shock cognate 70 kDa protein 2 [K03283]
* 107839862: stromal 70 kDa heat shock-related protein, chloroplastic [K03283]
* 107847347: heat shock cognate 70 kDa protein [K03283]
* 107862051: heat shock 70 kDa protein [K03283]
* 107867788: uncharacterized protein LOC107867788 isoform X2 [K12865]
* 107840983: SNW/SKI-interacting protein A [K06063]
* 107862923: pre-mRNA-splicing factor SYF1 [K12867]
* 107845782: pre-mRNA-splicing factor syf2 [K12868]
* 107857920: LOW QUALITY PROTEIN: crooked neck-like protein 1 [K12869]
* 107850616: crooked neck-like protein 1 [K12869]
* 107870941: pre-mRNA-splicing factor ISY1 homolog isoform X1 [K12870]
* 124886970: peptidyl-prolyl cis-trans isomerase CYP18-2 [K12733; EC 5.2.1.8]
* 107875846: coiled-coil domain-containing protein 12 [K12871]
* 107869995: zinc finger CCCH domain-containing protein 49 [K12872]
* 107853387: protein BUD31 homolog 2 [K12873]
* 107848337: protein BUD31 homolog 1 [K12873]
* 107840269: RNA helicase aquarius [K12874]
* 107867564: uncharacterized protein LOC107867564 [K12875]
* 107867565: apoptotic chromatin condensation inducer in the nucleus isoform X1 [K12875]
* 107853881: eukaryotic initiation factor 4A-3 [K13025; EC 5.6.2.7]
* 107872794: RNA-binding protein Y14A [K12876]
* 107867828: RNA-binding protein Y14A [K12876]
* 107846514: LOW QUALITY PROTEIN: RNA-binding protein Y14A-like [K12876]
* 107858589: protein mago nashi homolog [K12877]
* 107839361: THO complex subunit 1 isoform X1 [K12878]
* 107860556: THO complex subunit 2-like [K12879]
* 107855753: THO complex subunit 2 [K12879]
* 107878855: THO complex subunit 3 [K12880]
* 107870500: THO complex subunit 4D isoform X1 [K12881]
* 107855748: THO complex subunit 4A [K12881]
* 107870140: THO complex subunit 4D [K12881]
* 107873264: THO complex subunit 4A [K12881]
* 107843339: THO complex subunit 4A [K12881]
* 107845400: nuclear cap-binding protein subunit 1 [K12882]
* 107858517: nuclear cap-binding protein subunit 2 isoform X1 [K12883]
* 107860681: heterogeneous nuclear ribonucleoprotein 1 [K12741]
* 107854013: heterogeneous nuclear ribonucleoprotein 1 [K12741]
* 107854547: UBP1-associated protein 2A [K12741]
* 107860456: glycine-rich RNA-binding protein 3, mitochondrial [K12741]
* 107861721: heterogeneous nuclear ribonucleoprotein 1 [K12741]
* 107876648: heterogeneous nuclear ribonucleoprotein 1 [K12741]
* 107875671: UBP1-associated protein 2A [K12741]
* 107870199: UBP1-associated protein 2B [K12741]
* 107843739: glycine-rich RNA-binding protein 2, mitochondrial [K12741]
* 107858753: glycine-rich RNA-binding protein 4, mitochondrial [K12741]
* 107873967: heterogeneous nuclear ribonucleoprotein A0-like [K12741]
* 107873969: heterogeneous nuclear ribonucleoprotein 1-like [K12741]
* 107873971: heterogeneous nuclear ribonucleoprotein A0-like [K12741]
* 107873973: glycine-rich RNA-binding protein 3, mitochondrial-like [K12741]
* 107842360: UBP1-associated protein 2C [K12741]
* 107858444: UBP1-associated protein 2C [K12741]
* 124890246: UBP1-associated protein 2A-like [K12741]
* 107863009: serine/arginine-rich splicing factor SR34A isoform X1 [K12890]
* 107864026: serine/arginine-rich-splicing factor SR34 isoform X1 [K12890]
* 107873718: serine/arginine-rich splicing factor SR30-like isoform X2 [K12890]
* 107839625: serine/arginine-rich splicing factor SR30 isoform X2 [K12890]
* 107840032: serine/arginine-rich splicing factor SC35 isoform X2 [K12891]
* 107867523: serine/arginine-rich splicing factor SC35 [K12891]
* 107863339: serine/arginine-rich splicing factor RS31 isoform X1 [K12893]
* 107845552: serine/arginine-rich splicing factor RS31 [K12893]
* 107839344: serine/arginine-rich splicing factor RS31 isoform X1 [K12893]
* 107872815: serine/arginine-rich splicing factor RS41 isoform X1 [K12893]
* 124893236: serine/arginine-rich splicing factor RS40-like [K12893]
* 107854276: serine/arginine-rich splicing factor RSZ22 [K12896]
* 107849043: serine/arginine-rich splicing factor RSZ22 isoform X1 [K12896]
* 107871345: serine/arginine-rich splicing factor RS2Z32 [K12896]
* 107848164: serine/arginine-rich splicing factor RSZ21A [K12896]
* 107843023: serine/arginine-rich splicing factor RS2Z33 isoform X1 [K12896]
* 107859828: LOW QUALITY PROTEIN: serine/arginine-rich splicing factor SR45a [K12897]
* 107873675: serine/arginine-rich SC35-like splicing factor SCL30A [K12900]
* 107842067: serine/arginine-rich SC35-like splicing factor SCL28 isoform X1 [K12900]
* 107850169: serine/arginine-rich SC35-like splicing factor SCL30A isoform X1 [K12900]
